Organism: Colletotrichum orchidophilum. Proteins placed by automatic annotation (unreviewed entries).

Sub-pathway: formate from formaldehyde (glutathione route)
Step 1 of 3: S-(hydroxymethyl)glutathione synthase (EC 4.4.1.22). Genes: CORC01_03109 (A0A1G4BJK0)
  S-(hydroxymethyl)glutathione = glutathione + formaldehyde [RHEA:22488]

Pathway: formaldehyde degradation (one-carbon metabolism) in Colletotrichum orchidophilum.
